EMBL GEMs Austwickia chelonae NBRC 105200, a genome-scale metabolic model of Austwickia chelonae NBRC 105200: subsystems with one or two reactions
The model file names no subsystems; reactions are grouped by the subsystem or pathway that their identifiers have in BiGG, VMH, KEGG or MetaCyc, so a group may be only a fragment of its pathway.

Benzoate degradation
1. 3-oxoadipyl-CoA thiolase, EC 2.3.1.174
   CoA + 3-Oxoadipyl-CoA -> Acetyl-CoA + Succinyl-CoA  (cytosol)
   Genes: WP_006502965.1 or WP_006502968.1 or WP_006504029.1

Tyrosine metabolism
1. 5 carboxymethyl 2 hydroxymuconate delta isomerase, EC 5.3.3.10
   5-Carboxymethyl-2-hydroxymuconate -> 5-Carboxy-2-oxohept-3-enedioate  (cytosol)
2. 2-hydroxyhepta-2,4-diene-1,7-dioate isomerase
   2-Hydroxyhepta-2-4-dienedioate <-> 2-Oxohept-3-ene-1,7-dioate  (cytosol)
   Genes: WP_006501363.1

Aminosugars metabolism
1. Phosphoacetylglucosamine mutase, EC 5.4.2.3
   N-Acetyl-D-glucosamine 6-phosphate <-> N-Acetyl-D-glucosamine 1-phosphate  (cytosol)
   Genes: WP_006502887.1

Nucleotides and nucleic acids
1. Deoxycytidine kinase, EC 2.7.1.145, 2.7.1.213, 2.7.1.74
   ATP + Deoxycytidine -> ADP + DCMP + H+  (cytosol)

Thiamine metabolism
1. 4 amino 5 hydroxymethyl 2 methylpyrimidine synthetase
   5-amino-1-(5-phospho-D-ribosyl)imidazole + 2 H+ -> 4-Amino-5-hydroxymethyl-2-methylpyrimidine + Glycolaldehyde + Phosphate  (cytosol)
   Genes: WP_081578249.1

Coenzymes and prosthetic groups
1. 4 amino 5 hydroxymethyl 2 methylpyrimidine synthetase
   5-amino-1-(5-phospho-D-ribosyl)imidazole + H2O -> 4-Amino-5-hydroxymethyl-2-methylpyrimidine + Glycolaldehyde + 0.5 O2 + Phosphate  (cytosol)
   Genes: WP_081578249.1
2. Biotin synthase, EC 2.8.1.6
   Dethiobiotin + 2 Sulfur -> Biotin + H+ + Hydrogen sulfide  (cytosol)
   Genes: WP_040322789.1

IMP Biosynthesis
1. Phosphoribosylaminoimidazole carboxylase, EC 4.1.1.21
   5-amino-1-(5-phospho-D-ribosyl)imidazole + CO2 <-> 5-amino-1-(5-phospho-D-ribosyl)imidazole-4-carboxylate + H+  (cytosol)
   Genes: (WP_006503094.1 and WP_040321127.1) or (WP_040321127.1 and WP_040321166.1)

Ubiquinone Biosynthesis
1. S-adenosylmethione:2-demthylmenaquinone methyltransferase (menaquinone 8)
   2-Demethylmenaquinone 8 + S-Adenosyl-L-methionine + H+ -> S-Adenosyl-L-homocysteine + Menaquinol 8  (cytosol)
   Genes: WP_006502799.1

Glycine, serine and threonine metabolism
1. Betaine-aldehyde dehydrogenase, EC 1.2.1.8
   Betaine aldehyde + H2O + NAD+ -> Glycine betaine + 2 H+ + NADH  (cytosol)
   Genes: WP_006503983.1
2. Glycine-cleavage complex, EC 1.4.4.2
   Glycine + H+ + Lipoylprotein -> CO2 + S Aminomethyldihydrolipoylprotein  (cytosol)
   Genes: WP_006502212.1

Other Amino Acid Metabolism
1. Choline dehydrogenase, EC 1.1.1.1
   Choline + NAD+ -> Betaine aldehyde + H+ + NADH  (cytosol)
   Genes: WP_006503984.1

Glycerolipid metabolism
1. Dihydroxyacetone kinase, EC 2.7.1.29
   ATP + Dihydroxyacetone -> ADP + Dihydroxyacetone phosphate + H+  (cytosol)
   Genes: WP_006501492.1

Folate biosynthesis
1. Dihydroneopterin aldolase
   Dihydroneopterin -> Glycolaldehyde + 2 Amino 4 hydroxy 6 hydroxymethyl 7 8 dihydropteridine  (cytosol)
   Genes: WP_006501703.1
2. PABB, EC 2.6.1.85
   Chorismate + Ammonium -> 4-amino-4-deoxychorismate + H2O  (cytosol)
   Genes: WP_040322300.1

Phenylacetyl-CoA pathway
1. 1,2-Dihydroxy-1,2-dihydrophenylacetyl-CoA Hydratase/Isomerase/Ketothiolase complex
   CoA + 2 H2O + 1,2-Dihydroxy-1,2-dihydrophenylacetyl-CoA -> (3S)-3-Hydroxyadipyl-CoA + Acetyl-CoA + H+ + H2  (cytosol)
   Genes: WP_006502998.1 and WP_006504027.1 and WP_006504029.1

Fatty acid synthesis
1. Fatty acid biosynthesis (n-C20:0)
   3 H+ + Malonyl-[acyl-carrier protein] + 2 NADPH + Octadecanoyl-ACP (n-C18:0ACP) -> Acyl carrier protein + CO2 + H2O + 2 NADP+ + Eicosanoyl-ACP (n-C20:0)  (cytosol)

Fructose and mannose metabolism
1. D Fructose 1 phosphate D glyceraldehyde 3 phosphate lyase, EC 4.1.2.13
   D-Fructose 1-phosphate <-> Dihydroxyacetone phosphate + D-Glyceraldehyde  (cytosol)
   Genes: WP_006502716.1

Respiratory chain
1. FRDO, EC 1.18.1.2
   NADP+ + Reduced ferredoxin <-> H+ + NADPH + Oxidized ferredoxin  (cytosol)
   Genes: WP_006502817.1 and WP_040321999.1

One carbon pool by folate
1. Glycine cleavage complex, EC 2.1.2.10
   5,6,7,8-Tetrahydrofolate + S Aminomethyldihydrolipoylprotein -> 5,10-Methylenetetrahydrofolate + Ammonium + Dihydrolipolprotein  (cytosol)
   Genes: WP_040321548.1

Glucan Metabolism
1. Glucan hydrolysis by beta-1,4- and beta-1,3 glucosidase
   3 H2O + Beta-1,3/1,4-glucan (Barley, n=4, Glc beta1->3,4 Glc) -> 4 D-Glucose  (cytosol)
   Genes: WP_006501377.1 or WP_006502721.1
2. Glucan hydrolysis by beta-1,4- and beta-1,3 glucosidase
   5 H2O + Beta-1,3/1,4-glucan (Barley, n=6, Glc beta1->3,4 Glc) -> 6 D-Glucose  (cytosol)
   Genes: WP_006501377.1 or WP_006502721.1

Glyoxylate Metabolism
1. Glycerate kinase, EC 2.7.1.31
   ATP + (R)-Glycerate -> 3-Phospho-D-glycerate + ADP + H+  (cytosol)
   Genes: WP_006501640.1 or WP_006502402.1

Purine metabolism
1. Gnnuc, EC 3.2.2.8
   Guanosine + H2O -> Guanine + D-Ribose  (cytosol)
   Genes: WP_006503835.1
2. Nucleoside diphosphate kinase  ATPIDP, EC 2.7.4.6
   ATP + IDP -> ADP + ITP  (cytosol)
   Genes: WP_006502120.1

Glutathione metabolism
1. Glutathione peridoxase, EC 1.11.1.9
   2 Reduced glutathione + Hydrogen peroxide -> Oxidized glutathione + 2 H2O  (cytosol)
   Genes: WP_006501737.1
2. Glutathione hydralase (periplasmic), EC 3.4.19, 3.4.19.13
   Reduced glutathione + H2O -> Cys-Gly + L-Glutamate  (cytosol)
   Genes: WP_006501442.1

Nitrite metabolism
1. Hydroxylamine reductase, EC 1.7.99.1
   2 H+ + NADH + Hydroxylamine -> H2O + NAD+ + Ammonium  (cytosol)
   Genes: WP_006503419.1

Putative Transporters
1. 3-hydroxycinnamic acid transport via proton symport, reversible
   3-hydroxycinnamic acid [extracellular space] + H+ [extracellular space] <-> 3-hydroxycinnamic acid [cytosol] + H+ [cytosol]
   Genes: WP_006504118.1

Butanoate metabolism
1. HCO3 equilibration reaction, EC 4.2.1.1
   CO2 + H2O <-> H+ + Bicarbonate  (cytosol)
   Genes: WP_006502888.1 (can also be spontaneous)

Terpenoid backbone biosynthesis
1. Hydroxymethylglutaryl-CoA lyase, EC 4.1.3.4
   Hydroxymethylglutaryl CoA -> Acetoacetate + Acetyl-CoA  (cytosol)
   Genes: WP_006502685.1

Channel-type facilitator
1. Potassium transport out via proton antiport
   Potassium [cytosol] + H+ [extracellular space] -> H+ [cytosol] + Potassium [extracellular space]
   Genes: WP_006503649.1 or WP_006503652.1 or WP_006503653.1 or WP_006503654.1

Laminarine Metabolism
1. Laminaribiase
   H2O + Laminaribiose -> 2 D-Glucose  (cytosol)
   Genes: WP_006501377.1
2. Laminarinase (extracellular)
   14 H2O + Laminarin (n=30 repeat units, beta -1,3 glc) -> 15 Laminaribiose  (extracellular space)
   Genes: WP_006502721.1

Inositol phosphate metabolism
1. Myo Inositol 1 phosphate synthase, EC 5.5.1.4
   D-Glucose 6-phosphate -> 1D-myo-Inositol 1-phosphate  (cytosol)
   Genes: WP_006503803.1

Sugar Metabolism
1. MOTS
   Maltoheptaose -> Maltooligosyltrehalose  (cytosol)
   Genes: WP_006502551.1
2. MOTH
   H2O + Maltooligosyltrehalose -> Maltopentaose + Trehalose  (cytosol)
   Genes: WP_006502552.1

NAD Metabolism
1. Nicotinate-mononucleotide adenylyltransferase, EC 6.3.5.1
   ATP + Deamino-NAD+ + L-Glutamine + H2O -> AMP + L-Glutamate + H+ + NAD+ + Diphosphate  (cytosol)
   Genes: WP_006502706.1
2. Nicotinamide ribonucleotide phosphohydrolase, EC 3.1.3.5
   H2O + NMN -> Phosphate + N Ribosylnicotinamide C11H15N2O5  (cytosol)

Nicotinate and nicotinamide metabolism
1. NAPRTase, EC 2.4.2.11
   H+ + Nicotinate + 5-Phospho-alpha-D-ribose 1-diphosphate -> Nicotinate D-ribonucleotide + Diphosphate  (cytosol)
   Genes: WP_006501859.1

Other
1. Ammomnium proton dissociation
   H+ + Ammonia <-> Ammonium  (cytosol)
   Genes: none (spontaneous)

Biomass and maintenance functions
1. Nucleoside-triphosphatase (ATP), EC 3.6.4.9
   ATP + H2O -> ADP + H+ + Phosphate  (cytosol)
   Genes: WP_006503075.1 or WP_006503679.1 or WP_081578118.1
2. ATP maintenance requirement, EC 3.6.1.15, 3.6.1.3, 3.6.1.5
   ATP + H2O -> ADP + H+ + Phosphate  (cytosol)
   Genes: none (spontaneous)

Nitrate Reduction Pathway
1. Nitrite Reductase (hydroxylamine forming)
   5 H+ + Nitrite + 2 Ferredoxin (reduced form 4:2) -> H2O + 2 Ferredoxin (oxidized form 4:2) + Hydroxylamine  (cytosol)

Aromatic Acid Breakdown
1. Phenylacetic acid transport via outer membrane porin
   Phenylacetic acid [extracellular space] <-> Phenylacetic acid [periplasm]
   Genes: WP_006503211.1

Gluconeogenesis
1. Pyruvate dehydrogenase (lipoamide), EC 1.2.4.1
   H+ + Pyruvate + Lipoamide -> CO2 + S-Acetyldihydrolipoamide  (cytosol)
   Genes: WP_006503027.1 or (WP_006503205.1 and WP_006503206.1)
2. Pyruvate dehydrogenase (dihydrolipoamide) reversible, EC 2.3.1.12
   CoA + S-Acetyldihydrolipoamide <-> Acetyl-CoA + Dihydrolipoamide  (cytosol)
   Genes: WP_006503207.1

Phenylalanine metabolism
1. Phenylacetyl-CoA oxygenase/reductase
   H2 + O2 + Phenylacetyl-CoA -> 1,2-Dihydroxy-1,2-dihydrophenylacetyl-CoA  (cytosol)
   Genes: WP_006504011.1 and WP_006504012.1 and WP_006504013.1 and WP_006504014.1 and WP_006504015.1

Respiration
1. Polyphosphate kinase
   ATP + Diphosphate -> ADP + Inorganic triphosphate  (cytosol)
   Genes: WP_006502559.1 or WP_006503074.1
2. Polyphosphate kinase
   ATP + Phosphate -> ADP + Diphosphate  (cytosol)
   Genes: WP_006503074.1

CoA Biosynthesis
1. 4'-Phosphopantothenate:L-cysteine ligase, EC 6.3.2.5
   D-4'-Phosphopantothenate + ATP + L-Cysteine -> N-((R)-4-Phosphopantothenoyl)-L-cysteine + AMP + H+ + Diphosphate  (cytosol)
   Genes: WP_006502430.1

ATP-driven transport
1. Raffinose transport via ABC system (import)
   ATP [cytosol] + H2O [cytosol] + Raffinose [extracellular space] -> ADP [cytosol] + H+ [cytosol] + Phosphate [cytosol] + Raffinose [cytosol]
   Genes: WP_006502156.1 and WP_006502651.1 and WP_006502652.1

Cofactor Metabolism
1. SHCHCS
   Isochorismate + Succinic semialdehyde -> 2-Succinyl-6-hydroxy-2,4-cyclohexadiene-1-carboxylate + Pyruvate  (cytosol)
   Genes: WP_006502797.1
2. SHCHF2
   Fe2+ + Sirohydrochlorin 2 -> 2 H+ + Siroheme  (cytosol)
   Genes: WP_081578193.1

Oxidoreduction of electron transfer metabolites
1. Succinyl-coA reductase (NADPH), EC 1.2.1.76
   H+ + NADPH + Succinyl-CoA <-> CoA + NADP+ + Succinic semialdehyde  (cytosol)
   Genes: WP_006501282.1

FUM transport
1. Succinate:fumarate antiporter
   Succinate [cytosol] + Fumarate [extracellular space] <-> Fumarate [cytosol] + Succinate [extracellular space]
   Genes: WP_040322943.1

Sulfur Cysteine and methionine metabolism
1. Ferredoxin-sulfite reductase, EC 1.8.7.1
   8 H+ + Sulfite + 6 Reduced ferredoxin -> 3 H2O + Hydrogen sulfide + 6 Oxidized ferredoxin  (cytosol)

Lipopolysaccharide biosynthesis
1. DTDP-4-dehydrorhamnose reductase, EC 1.1.1.133
   DTDP-L-rhamnose + NADP+ <-> DTDP-4-dehydro-6-deoxy-L-mannose + H+ + NADPH  (cytosol)
   Genes: WP_006503792.1

Cofactor and Prosthetic Group Metabolism
1. Hydrogen peroxide reductase (thioredoxin), EC 1.11.1.16
   Hydrogen peroxide + Reduced thioredoxin -> 2 H2O + Oxidized thioredoxin  (cytosol)
   Genes: (WP_006501870.1 and WP_006503148.1) or (WP_006501870.1 and WP_006503815.1)

Nucleotide interconversion
1. TMDSf, EC 2.1.1.45
   DUMP + Reduced FMN + 5,10-Methylenetetrahydrofolate -> DTMP + FMN + 5,6,7,8-Tetrahydrofolate  (cytosol)

Tryptophan metabolism
1. Tryptophan transaminase, EC 2.6.1.27
   2-Oxoglutarate + L-Tryptophan <-> L-Glutamate + Indolepyruvate  (cytosol)
   Genes: WP_006502068.1 or WP_006502615.1 or WP_006503686.1

Aminosugar metabolism
1. UDP-N-acetyl-D-glucosamine 2-epimerase (Hydrolysis), EC 5.1.3.7
   H2O + UDP-N-acetyl-D-glucosamine -> N-Acetyl-D-mannosamine + H+ + UDP  (cytosol)
   Genes: WP_006501502.1

Xylan Metabolism
1. Exo-xylosidase
   2 H2O + Xylotriose <-> 3 D-Xylose  (cytosol)
   Genes: WP_006501377.1
2. Exo-xylosidase
   H2O + Xylobiose <-> 2 D-Xylose  (cytosol)
   Genes: WP_006501377.1